Pathway: Pinene, camphor and geraniol degradation - Desulfatibacillum aliphaticivorans
KEGG pathway dal00907
Organism: Desulfatibacillum aliphaticivorans (Prokaryotes > Bacteria > Thermodesulfobacteriota > Desulfatibacillum)
The steps and any description are KEGG's general ones. This genome's genes are matched to them by orthology.
Class: Metabolism > Metabolism of terpenoids and polyketides

[Reactions]
  3-Hydroxy-3-(4-methylpent-3-en-1-yl)glutaryl-CoA => 7-Methyl-3-oxo-6-octenoyl-CoA. 3-Hydroxy-3-(4-methylpent-3-en-1-yl)glutaryl-CoA <=> 7-Methyl-3-oxo-6-octenoyl-CoA + Acetate (R08090, EC 4.1.3.4). Catalysed by hydroxymethylglutaryl-CoA lyase: Dalk_3792, Dalk_3796.
  7-Methyl-3-oxo-6-octenoyl-CoA => 5-Methylhex-4-enoyl-CoA. 7-Methyl-3-oxo-6-octenoyl-CoA + CoA <=> 5-Methylhex-4-enoyl-CoA + Acetyl-CoA (R08091, EC 2.3.1.16). Catalysed by acetyl-CoA acyltransferase: Dalk_0057, Dalk_3660, Dalk_4459, Dalk_4853.
  5-Methyl-3-oxo-4-hexenoyl-CoA => 3-Methylcrotonyl-CoA. 5-Methyl-3-oxo-4-hexenoyl-CoA + CoA <=> 3-Methylcrotonyl-CoA + Acetyl-CoA (R08095, EC 2.3.1.16). Catalysed by acetyl-CoA acyltransferase: Dalk_0057, Dalk_3660, Dalk_4459, Dalk_4853.
  Citronellyl-CoA => Geranoyl-CoA. Citronellyl-CoA + Acceptor <=> Geranoyl-CoA + Reduced acceptor (R08089, EC 1.3.99.-). Catalysed by citronellyl-CoA dehydrogenase: Dalk_2072, Dalk_2655, Dalk_2663.
